Fatty acid beta-oxidation in Natrinema pellirubrum DSM 15624

Class: Lipid metabolism. Proteins placed by automatic annotation (unreviewed entries).

Other members. Genes: C488_12236 (L0JPX9), C488_03290 (L9Z2N4)
